beta-Lactam resistance - Candidatus Pelagibacter ubique
KEGG pathway pub01501
Organism: Candidatus Pelagibacter ubique (Prokaryotes > Bacteria > Alphaproteobacteria > Pelagibacter)
The steps and any description are KEGG's general ones. This genome's genes are matched to them by orthology.
Only part of this genome's gene assignments is listed here.
Class: Human Diseases > Drug resistance: antimicrobial

The beta-lactam antibiotics are the most widely used group of antibiotics, which exert their effect by interfering with the structural crosslinking of peptidoglycans in bacterial cell walls. Over the past decades, a rapid increase in the number of beta-lactam-resistant clinical isolates is observed. Bacterial resistance to beta-lactam antibiotics can be achieved by any of the following strategies: producing inactivating enzymes called beta-lactamases, altering the beta-lactam targets of penicillin-binding proteins (PBPs), reducing transport of beta-lactams into the periplasmic space via changes in porins, and using the mechanisms for exclusion of beta-lactams by way of efflux pumps. Resistance may result from intrinsic properties of organisms, through gene mutations, and through plasmid- and transposon-specified genes.

Interactions and regulation (reference wiring, genes placed by orthology):
* beta-Lactam antibiotics inhibits mrcA, pbpA, ftsI and the complex of yhil + tolC.
* beta-Lactam antibiotics indirectly activates ampG.
* ampG indirectly activates SAR11_0972 [nagZ].

Genes:
* SAR11_0972: glycosyl hydrolase [K01207; EC 3.2.1.52]
* yhil (SAR11_0190): membrane fusion protein, multidrug efflux system [K03585]
* ftsI (SAR11_0029): cell division protein FtsI [K03587; EC 3.4.16.4]
* mrcA (SAR11_0732): penicillin-binding protein 1A [K05366; EC 2.4.99.28, 3.4.16.4]
* pbpA (SAR11_1370): Penicillin binding protein transpeptide [K05515; EC 3.4.16.4]
* ampG (SAR11_0213): MFS transporter, PAT family, beta-lactamase induction signal transducer AmpG [K08218]
* tolC (SAR11_0640): outer membrane protein [K12340]
